Oxidative phosphorylation - Turicimonas muris YL45
KEGG pathway tmuy00190
Organism: Turicimonas muris YL45 (Prokaryotes > Bacteria > Betaproteobacteria > Burkholderiales)
Derived from the reference map by orthology, which does not show that the pathway is active here.
Only part of this genome's gene assignments is listed here.
Class: Metabolism > Energy metabolism

[Genes]
  ppk1 (I5Q81_03455): polyphosphate kinase [K00937; EC 2.7.4.1]
  atpE (I5Q81_06625): F-type H+-transporting ATPase subunit c [K02110]
  atpD (I5Q81_06650): F-type H+/Na+-transporting ATPase subunit beta [K02112; EC 7.1.2.2, 7.2.2.1]

[Modules complete in this genome]
  F-type ATPase, prokaryotes and chloroplasts (M00157)
